Propanoate degradation in Nocardioides baekrokdamisoli

Class: Organic acid metabolism. Proteins placed by automatic annotation (unreviewed entries).

Member: aconitate hydratase (EC 4.2.1.3). Genes: Back2_02630 (A0A3G9ICC2)
  citrate = D-threo-isocitrate [RHEA:10336]
Member: 3-isopropylmalate dehydratase (EC 4.2.1.33). Genes: leuC (Back2_24600, A0A3G9J0M3)
  (2R,3S)-3-isopropylmalate = (2S)-2-isopropylmalate [RHEA:32287]
